Organism: Flaviaestuariibacter flavus. Proteins placed by automatic annotation (unreviewed entries).

Sub-pathway: 5-amino-1-(5-phospho-D-ribosyl)imidazole from N(2)-formyl-N(1)-(5-phospho-D-ribosyl)glycinamide
Step 1 of 2: phosphoribosylformylglycinamidine synthase (EC 6.3.5.3). Genes: purS (EPD60_10940, A0A4R1BBU4), purL (EPD60_05105, A0A4R1BJT3)
  N(2)-formyl-N(1)-(5-phospho-beta-D-ribosyl)glycinamide + L-glutamine + ATP + H2O = 2-formamido-N(1)-(5-O-phospho-beta-D-ribosyl)acetamidine + L-glutamate + ADP + phosphate + H(+) [RHEA:17129]
Step 1 of 2: phosphoribosylformylglycinamidine synthase (EC 6.3.5.3); glutaminase (EC 3.5.1.2). Genes: purQ (EPD60_11300, A0A4V2NVS0)
  N(2)-formyl-N(1)-(5-phospho-beta-D-ribosyl)glycinamide + L-glutamine + ATP + H2O = 2-formamido-N(1)-(5-O-phospho-beta-D-ribosyl)acetamidine + L-glutamate + ADP + phosphate + H(+) [RHEA:17129]
  L-glutamine + H2O = L-glutamate + NH4(+) [RHEA:15889]
Step 2 of 2: phosphoribosylformylglycinamidine cyclo-ligase (EC 6.3.3.1). Genes: EPD60_02165 (A0A4R1BNS0)
  2-formamido-N(1)-(5-O-phospho-beta-D-ribosyl)acetamidine + ATP = 5-amino-1-(5-phospho-beta-D-ribosyl)imidazole + ADP + phosphate + H(+) [RHEA:23032]

Sub-pathway: 5-amino-1-(5-phospho-D-ribosyl)imidazole-4-carboxylate from 5-amino-1-(5-phospho-D-ribosyl)imidazole (N5-CAIR route)
Step 1 of 2: 5-(carboxyamino)imidazole ribonucleotide synthase (EC 6.3.4.18). Genes: purK (EPD60_11665, A0A4R1BA07)
  5-amino-1-(5-phospho-beta-D-ribosyl)imidazole + hydrogencarbonate + ATP = 5-carboxyamino-1-(5-phospho-D-ribosyl)imidazole + ADP + phosphate + 2 H(+) [RHEA:19317]
Step 2 of 2: 5-(carboxyamino)imidazole ribonucleotide mutase (EC 5.4.99.18). Genes: purE (EPD60_11645, A0A4R1B9Z9)
  5-carboxyamino-1-(5-phospho-D-ribosyl)imidazole + H(+) = 5-amino-1-(5-phospho-D-ribosyl)imidazole-4-carboxylate [RHEA:13193]

Sub-pathway: 5-amino-1-(5-phospho-D-ribosyl)imidazole-4-carboxamide from 5-amino-1-(5-phospho-D-ribosyl)imidazole-4-carboxylate
Step 1 of 2: phosphoribosylaminoimidazolesuccinocarboxamide synthase (EC 6.3.2.6). Genes: purC (EPD60_02190, A0A4R1BP65)
  5-amino-1-(5-phospho-D-ribosyl)imidazole-4-carboxylate + L-aspartate + ATP = (2S)-2-[5-amino-1-(5-phospho-beta-D-ribosyl)imidazole-4-carboxamido]succinate + ADP + phosphate + 2 H(+) [RHEA:22628]
Step 2 of 2: adenylosuccinate lyase (EC 4.3.2.2). Genes: EPD60_04550 (A0A4R1BJH7)
  (2S)-2-[5-amino-1-(5-phospho-beta-D-ribosyl)imidazole-4-carboxamido]succinate = 5-amino-1-(5-phospho-beta-D-ribosyl)imidazole-4-carboxamide + fumarate [RHEA:23920]
  N(6)-(1,2-dicarboxyethyl)-AMP = fumarate + AMP [RHEA:16853]

Sub-pathway: IMP from 5-formamido-1-(5-phospho-D-ribosyl)imidazole-4-carboxamide
Step 1 of 1: IMP cyclohydrolase (EC 3.5.4.10); phosphoribosylaminoimidazolecarboxamide formyltransferase (EC 2.1.2.3). Genes: purH (EPD60_08545, A0A4V2NVM9)
  IMP + H2O = 5-formamido-1-(5-phospho-D-ribosyl)imidazole-4-carboxamide [RHEA:18445]
  (6R)-10-formyltetrahydrofolate + 5-amino-1-(5-phospho-beta-D-ribosyl)imidazole-4-carboxamide = 5-formamido-1-(5-phospho-D-ribosyl)imidazole-4-carboxamide + (6S)-5,6,7,8-tetrahydrofolate [RHEA:22192]

Sub-pathway: N(1)-(5-phospho-D-ribosyl)glycinamide from 5-phospho-alpha-D-ribose 1-diphosphate
Step 2 of 2: phosphoribosylamine--glycine ligase (EC 6.3.4.13). Genes: purD (EPD60_08605, A0A4R1BAT3)
  5-phospho-beta-D-ribosylamine + glycine + ATP = N(1)-(5-phospho-beta-D-ribosyl)glycinamide + ADP + phosphate + H(+) [RHEA:17453]

Pathway: IMP biosynthesis via de novo pathway (purine metabolism) in Flaviaestuariibacter flavus.
